# Protein biosynthesis > organelle machinery > plastidial ribosome biogenesis > large ribosomal subunit proteome > component uL14c

Organism: Chenopodium quinoa
Source: MapMan bin assignment (MapMan store resource 546)

Genes assigned to this bin (1):
- yp_009380167.1

Identifier: 17.6.2.2.12
Parent bin: Protein biosynthesis > organelle machinery > plastidial ribosome biogenesis > large ribosomal subunit proteome
